Organism: Homo sapiens

Components:
1. CAV3 (Caveolin-3, UniProt P56539)
2. REEP3 (Receptor expression-enhancing protein 3, UniProt Q6NUK4)
3. SARM1 (NAD(+) hydrolase SARM1, UniProt Q6SZW1)
4. REEP2 (Receptor expression-enhancing protein 2, UniProt Q9BRK0)
5. REEP1 (Receptor expression-enhancing protein 1, UniProt Q9H902)

hu.MAP: huMAP3_14175.1
Evidence: machine learning method evidence used in automatic assertion (ECO:0008004)

Complex: Predicted complex CAV3-REEP1-REEP2-REEP3 and others
Complex Portal accession: CPX-22424